PEQU_00744 targets
Phalaenopsis equestris, PlantRegMap

Genes with the motif in their promoter (802):
PEQU_00040, PEQU_00042, PEQU_00067, PEQU_00083, PEQU_00127, PEQU_00156, PEQU_00224, PEQU_00263, PEQU_00277, PEQU_00379, PEQU_00410, PEQU_00507, PEQU_00544, PEQU_00612, PEQU_00613, PEQU_00621, PEQU_00627, PEQU_00628, PEQU_00699, PEQU_00701, PEQU_00771, PEQU_00788, PEQU_00858, PEQU_00888, PEQU_00889,
PEQU_01003, PEQU_01043, PEQU_01073, PEQU_01077, PEQU_01097, PEQU_01115, PEQU_01131, PEQU_01161, PEQU_01196, PEQU_01302, PEQU_01473, PEQU_01532, PEQU_01535, PEQU_01609, PEQU_01613, PEQU_01614, PEQU_01635, PEQU_01649, PEQU_01670, PEQU_01675, PEQU_01722, PEQU_01746, PEQU_01758, PEQU_01761, PEQU_01806,
PEQU_01859, PEQU_01861, PEQU_01954, PEQU_02005, PEQU_02006, PEQU_02008, PEQU_02037, PEQU_02149, PEQU_02198, PEQU_02258, PEQU_02313, PEQU_02316, PEQU_02412, PEQU_02428, PEQU_02546, PEQU_02569, PEQU_02584, PEQU_02677, PEQU_02845, PEQU_02915, PEQU_03053, PEQU_03092, PEQU_03107, PEQU_03139, PEQU_03256,
PEQU_03267, PEQU_03280, PEQU_03285, PEQU_03323, PEQU_03375, PEQU_03401, PEQU_03437, PEQU_03471, PEQU_03484, PEQU_03503, PEQU_03586, PEQU_03627, PEQU_03671, PEQU_03698, PEQU_03704, PEQU_03802, PEQU_03861, PEQU_03872, PEQU_03899, PEQU_03946, PEQU_04004, PEQU_04040, PEQU_04187, PEQU_04237, PEQU_04295,
PEQU_04359, PEQU_04386, PEQU_04405, PEQU_04490, PEQU_04510, PEQU_04528, PEQU_04552, PEQU_04620, PEQU_04630, PEQU_04659, PEQU_04672, PEQU_04678, PEQU_04716, PEQU_04749, PEQU_04779, PEQU_04841, PEQU_04917, PEQU_04997, PEQU_05121, PEQU_05253, PEQU_05276, PEQU_05300, PEQU_05316, PEQU_05393, PEQU_05397,
PEQU_05414, PEQU_05421, PEQU_05451, PEQU_05465, PEQU_05510, PEQU_05541, PEQU_05559, PEQU_05572, PEQU_05664, PEQU_05688, PEQU_05726, PEQU_05897, PEQU_05901, PEQU_05911, PEQU_06017, PEQU_06053, PEQU_06097, PEQU_06104, PEQU_06113, PEQU_06139, PEQU_06159, PEQU_06191, PEQU_06193, PEQU_06203, PEQU_06223,
PEQU_06238, PEQU_06378, PEQU_06399, PEQU_06425, PEQU_06501, PEQU_06540, PEQU_06600, PEQU_06703, PEQU_06737, PEQU_06800, PEQU_06958, PEQU_06966, PEQU_07109, PEQU_07170, PEQU_07176, PEQU_07178, PEQU_07240, PEQU_07298, PEQU_07339, PEQU_07494, PEQU_07578, PEQU_07585, PEQU_07589, PEQU_07681, PEQU_07698,
PEQU_07784, PEQU_07830, PEQU_07831, PEQU_07862, PEQU_07937, PEQU_07943, PEQU_07944, PEQU_07977, PEQU_07978, PEQU_08022, PEQU_08036, PEQU_08083, PEQU_08110, PEQU_08128, PEQU_08150, PEQU_08154, PEQU_08158, PEQU_08162, PEQU_08167, PEQU_08215, PEQU_08228, PEQU_08314, PEQU_08334, PEQU_08360, PEQU_08400,
PEQU_08422, PEQU_08444, PEQU_08450, PEQU_08540, PEQU_08746, PEQU_08796, PEQU_08814, PEQU_08885, PEQU_09007, PEQU_09018, PEQU_09036, PEQU_09091, PEQU_09207, PEQU_09210, PEQU_09258, PEQU_09265, PEQU_09331, PEQU_09394, PEQU_09493, PEQU_09508, PEQU_09512, PEQU_09529, PEQU_09592, PEQU_09595, PEQU_09725,
PEQU_09729, PEQU_09737, PEQU_09771, PEQU_09855, PEQU_09896, PEQU_09994, PEQU_10006, PEQU_10108, PEQU_10132, PEQU_10207, PEQU_10237, PEQU_10279, PEQU_10302, PEQU_10312, PEQU_10344, PEQU_10349, PEQU_10401, PEQU_10458, PEQU_10469, PEQU_10474, PEQU_10490, PEQU_10643, PEQU_10721, PEQU_10723, PEQU_10732,
PEQU_10958, PEQU_10960, PEQU_10997, PEQU_11021, PEQU_11060, PEQU_11098, PEQU_11131, PEQU_11148, PEQU_11242, PEQU_11244, PEQU_11282, PEQU_11343, PEQU_11390, PEQU_11449, PEQU_11485, PEQU_11500, PEQU_11506, PEQU_11623, PEQU_11641, PEQU_11662, PEQU_11697, PEQU_11717, PEQU_11727, PEQU_11730, PEQU_11732,
PEQU_11737, PEQU_11818, PEQU_11848, PEQU_11934, PEQU_12013, PEQU_12023, PEQU_12045, PEQU_12060, PEQU_12085, PEQU_12093, PEQU_12095, PEQU_12132, PEQU_12137, PEQU_12155, PEQU_12165, PEQU_12168, PEQU_12239, PEQU_12240, PEQU_12244, PEQU_12245, PEQU_12379, PEQU_12416, PEQU_12422, PEQU_12510, PEQU_12547,
PEQU_12562, PEQU_12578, PEQU_12734, PEQU_12798, PEQU_12818, PEQU_12873, PEQU_12886, PEQU_13037, PEQU_13059, PEQU_13137, PEQU_13171, PEQU_13172, PEQU_13198, PEQU_13247, PEQU_13294, PEQU_13310, PEQU_13367, PEQU_13386, PEQU_13419, PEQU_13425, PEQU_13491, PEQU_13531, PEQU_13535, PEQU_13596, PEQU_13619,
PEQU_13623, PEQU_13643, PEQU_13644, PEQU_13652, PEQU_13685, PEQU_13700, PEQU_13729, PEQU_13758, PEQU_13799, PEQU_13826, PEQU_13849, PEQU_13853, PEQU_13899, PEQU_13920, PEQU_13960, PEQU_13986, PEQU_14090, PEQU_14124, PEQU_14166, PEQU_14190, PEQU_14283, PEQU_14320, PEQU_14339, PEQU_14388, PEQU_14405,
PEQU_14656, PEQU_14717, PEQU_14725, PEQU_14949, PEQU_14950, PEQU_14993, PEQU_15003, PEQU_15015, PEQU_15154, PEQU_15195, PEQU_15356, PEQU_15378, PEQU_15383, PEQU_15389, PEQU_15426, PEQU_15465, PEQU_15500, PEQU_15512, PEQU_15519, PEQU_15646, PEQU_15691, PEQU_15736, PEQU_15780, PEQU_15789, PEQU_15808,
PEQU_15877, PEQU_15914, PEQU_15976, PEQU_16046, PEQU_16078, PEQU_16093, PEQU_16124, PEQU_16139, PEQU_16286, PEQU_16313, PEQU_16347, PEQU_16388, PEQU_16398, PEQU_16409, PEQU_16493, PEQU_16543, PEQU_16683, PEQU_16801, PEQU_16804, PEQU_16825, PEQU_16832, PEQU_16834, PEQU_16998, PEQU_17024, PEQU_17175,
PEQU_17200, PEQU_17207, PEQU_17214, PEQU_17215, PEQU_17348, PEQU_17378, PEQU_17419, PEQU_17504, PEQU_17557, PEQU_17560, PEQU_17585, PEQU_17610, PEQU_17613, PEQU_17626, PEQU_17641, PEQU_17678, PEQU_17818, PEQU_17830, PEQU_17838, PEQU_17935, PEQU_17950, PEQU_18095, PEQU_18195, PEQU_18209, PEQU_18251,
PEQU_18267, PEQU_18287, PEQU_18344, PEQU_18383, PEQU_18396, PEQU_18551, PEQU_18552, PEQU_18643, PEQU_18762, PEQU_18798, PEQU_18806, PEQU_18809, PEQU_18866, PEQU_18891, PEQU_18929, PEQU_18974, PEQU_19209, PEQU_19319, PEQU_19341, PEQU_19366, PEQU_19369, PEQU_19416, PEQU_19454, PEQU_19509, PEQU_19552,
PEQU_19556, PEQU_19573, PEQU_19583, PEQU_19625, PEQU_19630, PEQU_19648, PEQU_19723, PEQU_19727, PEQU_19770, PEQU_19838, PEQU_19839, PEQU_19841, PEQU_19870, PEQU_19871, PEQU_19956, PEQU_19970, PEQU_19979, PEQU_19989, PEQU_20035, PEQU_20097, PEQU_20279, PEQU_20354, PEQU_20361, PEQU_20405, PEQU_20423,
PEQU_20467, PEQU_20581, PEQU_20638, PEQU_20639, PEQU_20658, PEQU_20737, PEQU_20780, PEQU_20868, PEQU_20869, PEQU_20910, PEQU_20936, PEQU_20937, PEQU_20953, PEQU_20992, PEQU_21088, PEQU_21184, PEQU_21211, PEQU_21302, PEQU_21306, PEQU_21315, PEQU_21387, PEQU_21399, PEQU_21443, PEQU_21491, PEQU_21507,
PEQU_21544, PEQU_21552, PEQU_21810, PEQU_21857, PEQU_21872, PEQU_22001, PEQU_22080, PEQU_22187, PEQU_22282, PEQU_22309, PEQU_22418, PEQU_22444, PEQU_22484, PEQU_22531, PEQU_22593, PEQU_22644, PEQU_22770, PEQU_23015, PEQU_23062, PEQU_23101, PEQU_23155, PEQU_23223, PEQU_23251, PEQU_23279, PEQU_23294,
PEQU_23295, PEQU_23347, PEQU_23359, PEQU_23384, PEQU_23478, PEQU_23488, PEQU_23582, PEQU_23620, PEQU_23627, PEQU_23678, PEQU_23690, PEQU_23789, PEQU_24097, PEQU_24161, PEQU_24245, PEQU_24355, PEQU_24371, PEQU_24463, PEQU_24481, PEQU_24484, PEQU_24595, PEQU_24671, PEQU_24791, PEQU_24810, PEQU_24993,
PEQU_25011, PEQU_25012, PEQU_25019, PEQU_25038, PEQU_25056, PEQU_25104, PEQU_25326, PEQU_25398, PEQU_25416, PEQU_25449, PEQU_25546, PEQU_25587, PEQU_25733, PEQU_25740, PEQU_25746, PEQU_25840, PEQU_25904, PEQU_25942, PEQU_26070, PEQU_26086, PEQU_26133, PEQU_26172, PEQU_26179, PEQU_26294, PEQU_26384,
PEQU_26411, PEQU_26417, PEQU_26429, PEQU_26455, PEQU_26456, PEQU_26466, PEQU_26577, PEQU_26620, PEQU_26659, PEQU_26715, PEQU_26769, PEQU_26791, PEQU_26952, PEQU_26995, PEQU_27002, PEQU_27045, PEQU_27051, PEQU_27062, PEQU_27140, PEQU_27205, PEQU_27345, PEQU_27413, PEQU_27453, PEQU_27476, PEQU_27578,
PEQU_27700, PEQU_27761, PEQU_27786, PEQU_27858, PEQU_27859, PEQU_27911, PEQU_28025, PEQU_28053, PEQU_28061, PEQU_28305, PEQU_28338, PEQU_28420, PEQU_28434, PEQU_28440, PEQU_28769, PEQU_28855, PEQU_28921, PEQU_28933, PEQU_29105, PEQU_29164, PEQU_29271, PEQU_29313, PEQU_29446, PEQU_29472, PEQU_29480,
PEQU_29655, PEQU_30016, PEQU_30075, PEQU_30085, PEQU_30104, PEQU_30279, PEQU_30307, PEQU_30313, PEQU_30441, PEQU_30491, PEQU_30605, PEQU_30726, PEQU_31069, PEQU_31096, PEQU_31106, PEQU_31107, PEQU_31172, PEQU_31277, PEQU_31324, PEQU_31420, PEQU_31508, PEQU_31514, PEQU_31585, PEQU_31699, PEQU_31700,
PEQU_31729, PEQU_31744, PEQU_31792, PEQU_31808, PEQU_31870, PEQU_32000, PEQU_32105, PEQU_32183, PEQU_32227, PEQU_32371, PEQU_32425, PEQU_32483, PEQU_32623, PEQU_32651, PEQU_32677, PEQU_32687, PEQU_32761, PEQU_32769, PEQU_32860, PEQU_32929, PEQU_33048, PEQU_33093, PEQU_33186, PEQU_33276, PEQU_33372,
PEQU_33375, PEQU_33404, PEQU_33446, PEQU_33465, PEQU_33586, PEQU_33685, PEQU_33860, PEQU_34000, PEQU_34016, PEQU_34017, PEQU_34103, PEQU_34187, PEQU_34361, PEQU_34403, PEQU_34725, PEQU_34801, PEQU_34806, PEQU_34887, PEQU_34942, PEQU_35027, PEQU_35059, PEQU_35129, PEQU_35194, PEQU_35195, PEQU_35243,
PEQU_35280, PEQU_35369, PEQU_35732, PEQU_35933, PEQU_35943, PEQU_35996, PEQU_36121, PEQU_36269, PEQU_36372, PEQU_36375, PEQU_36427, PEQU_36441, PEQU_36495, PEQU_36616, PEQU_36716, PEQU_36838, PEQU_36859, PEQU_37061, PEQU_37068, PEQU_37106, PEQU_37117, PEQU_37254, PEQU_37274, PEQU_37305, PEQU_37618,
PEQU_37741, PEQU_37829, PEQU_37853, PEQU_37869, PEQU_37929, PEQU_38235, PEQU_38250, PEQU_38251, PEQU_38309, PEQU_38327, PEQU_38449, PEQU_38500, PEQU_38705, PEQU_38746, PEQU_38752, PEQU_38759, PEQU_38780, PEQU_38948, PEQU_39075, PEQU_39119, PEQU_39138, PEQU_39231, PEQU_39235, PEQU_39238, PEQU_39319,
PEQU_39384, PEQU_39393, PEQU_39435, PEQU_39438, PEQU_39472, PEQU_39499, PEQU_39529, PEQU_39560, PEQU_39572, PEQU_39593, PEQU_39598, PEQU_39646, PEQU_39765, PEQU_39775, PEQU_39818, PEQU_39850, PEQU_39912, PEQU_39942, PEQU_39965, PEQU_39996, PEQU_40075, PEQU_40076, PEQU_40099, PEQU_40158, PEQU_40260,
PEQU_40290, PEQU_40506, PEQU_40569, PEQU_40608, PEQU_40735, PEQU_40770, PEQU_40847, PEQU_40951, PEQU_41059, PEQU_41110, PEQU_41196, PEQU_41228, PEQU_41273, PEQU_41647, PEQU_41713, PEQU_41741, PEQU_41755, PEQU_41765, PEQU_41803, PEQU_41860, PEQU_41886, PEQU_41918, PEQU_42055, PEQU_42107, PEQU_42184,
PEQU_42200, PEQU_42230
